Biosynthesis of various plant secondary metabolites - Kosakonia calanthes
KEGG pathway kca00999
Organism: Kosakonia calanthes (Prokaryotes > Bacteria > Enterobacteria > Kosakonia)
Derived from the reference map by orthology, which does not show that the pathway is active here.
Only part of this genome's gene assignments is listed here.
Class: Metabolism > Biosynthesis of other secondary metabolites

Reactions:
* L-Methionine => S-Adenosyl-L-methionine. Orthophosphate + Diphosphate + S-Adenosyl-L-methionine <=> ATP + L-Methionine + H2O (R00177, EC 2.5.1.6). Catalysed by S-adenosylmethionine synthetase: metK (AAEY27_04050).
* cis-beta-D-Glucosyl-2-hydroxycinnamate => cis-2-Hydroxycinnamate. cis-beta-D-Glucosyl-2-hydroxycinnamate + H2O <=> cis-2-Hydroxycinnamate + D-Glucose (R04998, EC 3.2.1.21). Catalysed by beta-glucosidase: bglX (AAEY27_07900).
* 3-Dehydroshikimate => 3,5-Dehydroshikimate. 3-Dehydroshikimate + NADP+ <=> 3,5-Dehydroshikimate + NADPH + H+ (R12885, EC 1.1.1.25). Catalysed by shikimate dehydrogenase: aroE (AAEY27_02285).
